Ribosome - Camellia sinensis (tea plant)
KEGG pathway csin03010
Organism: Camellia sinensis (tea plant) (Eukaryotes > Plants > Eudicots > Tea family)
The steps and any description are KEGG's general ones. This genome's genes are matched to them by orthology.
Class: Genetic Information Processing > Translation

Genes
* 114283946: 18S ribosomal RNA [K01979]
* 114290232: 18S ribosomal RNA [K01979]
* 114290233: 18S ribosomal RNA [K01979]
* 114314405: 18S ribosomal RNA [K01979]
* 114315368: 18S ribosomal RNA [K01979]
* 114316645: 18S ribosomal RNA [K01979]
* 114317129: 18S ribosomal RNA [K01979]
* 114275815: large subunit 5S ribosomal RNA [K01981]
* 114290990: 28S ribosomal RNA [K01982]
* rrn4.5 (14412480): chloroplast 4.5S ribosomal RNA [K01984]
* rrn4.5 (14412501): chloroplast 4.5S ribosomal RNA [K01984]
* 114255869: 5.8S ribosomal RNA [K01986]
* 114260424: 5.8S ribosomal RNA [K01986]
* 114276801: 5.8S ribosomal RNA [K01986]
* 114283942: 5.8S ribosomal RNA [K01986]
* 114290553: 5.8S ribosomal RNA [K01986]
* 114290557: 5.8S ribosomal RNA [K01986]
* 114290985: 5.8S ribosomal RNA [K01986]
* 114292437: 5.8S ribosomal RNA [K01986]
* 114296323: 5.8S ribosomal RNA [K01986]
* 114301633: 5.8S ribosomal RNA [K01986]
* 114302783: 5.8S ribosomal RNA [K01986]
* 114302785: 5.8S ribosomal RNA [K01986]
* 114303165: 5.8S ribosomal RNA [K01986]
* 114307384: 5.8S ribosomal RNA [K01986]
* 114315364: 5.8S ribosomal RNA [K01986]
* 114315380: 5.8S ribosomal RNA [K01986]
* 114316644: 5.8S ribosomal RNA [K01986]
* 114297811: 50S ribosomal protein L1, chloroplastic-like [K02863]
* EMB3136 (114296240): large subunit ribosomal protein L10 [K02864]
* 114304465: 60S ribosomal protein L12-like [K02870]
* 114318274: 60S ribosomal protein L12-like [K02870]
* EMB1473 (114302165): 50S ribosomal protein L13, chloroplastic [K02871]
* 114295083: 60S ribosomal protein L13a-2 [K02872]
* 114277580: 50S ribosomal protein HLP, mitochondrial-like [K02874]
* 114291111: uncharacterized protein LOC114291111 isoform X1 [K02874]
* 114291115: 50S ribosomal protein HLP, mitochondrial-like isoform X1 [K02874]
* rpl14 (14412462): ribosomal protein L14 [K02874]
* RPL15 (114292985): 50S ribosomal protein L15, chloroplastic [K02876]
* rpl16 (14412463): large subunit ribosomal protein L16 [K02878]
* 114280630: 60S ribosomal protein L18-2-like [K02883]
* rpl20 (14412448): large subunit ribosomal protein L20 [K02887]
* NFD1 (114284073): large subunit ribosomal protein L21 [K02888]
* 114295237: 60S ribosomal protein L21-1-like [K02889]
* 114304703: 60S ribosomal protein L21-1-like [K02889]
* 114272455: large subunit ribosomal protein L22 [K02890]
* rpl22 (14412465): large subunit ribosomal protein L22 [K02890]
* 114303339: large subunit ribosomal protein L23 [K02892]
* 114303340: large subunit ribosomal protein L23 [K02892]
* rpl23 (14412468): large subunit ribosomal protein L23 [K02892]
* rpl23 (14412514): large subunit ribosomal protein L23 [K02892]
* 114262202: uncharacterized protein LOC114262202 [K02897]
* 114280049: uncharacterized protein LOC114280049 [K02897]
* 114290907: 60S ribosomal protein L26-1-like [K02898]
* 114267879: uncharacterized protein LOC114267879 [K02899]
* 114285747: uncharacterized protein LOC114285747 [K02899]
* 114303801: uncharacterized protein LOC114303801 [K02899]
* 114274322: large subunit ribosomal protein L27e [K02901]
* 114306760: large subunit ribosomal protein L28 [K02902]
* 114310388: 60S ribosomal protein L28-1-like [K02903]
* 114272401: large subunit ribosomal protein L29 [K02904]
* 114277687: 60S ribosomal protein L29-1-like [K02905]
* 114295971: 50S ribosomal protein L3, chloroplastic-like [K02906]
* 114310518: 50S ribosomal protein L3, chloroplastic-like [K02906]
* 114258400: uncharacterized protein LOC114258400 [K02907]
* 114317599: uncharacterized protein LOC114317599 [K02907]
* 114275030: large subunit ribosomal protein L31 [K02909]
* 114311737: 60S ribosomal protein L31 [K02910]
* 114279018: large subunit ribosomal protein L32 [K02911]
* rpl32 (14412486): large subunit ribosomal protein L32 [K02911]
* 114289563: large subunit ribosomal protein L32e [K02912]
* rpl33 (14412446): ribosomal protein L33 [K02913]
* 114306910: 60S ribosomal protein L34 [K02915]
* 114301957: large subunit ribosomal protein L36 [K02919]
* rpl36 (14412459): large subunit ribosomal protein L36 [K02919]
* 114292300: 60S ribosomal protein L37a [K02921]
* 114304092: 60S ribosomal protein L37-3-like [K02922]
* 114313741: 60S ribosomal protein L37-3-like [K02922]
* 114295322: 60S ribosomal protein L39-3 [K02924]
* 114311765: 60S ribosomal protein L44-like [K02929]
* 114262116: probable LRR receptor-like serine/threonine-protein kinase At1g53440 [K02930]
* 114261854: large subunit ribosomal protein L5 [K02931]
* 114263048: 60S ribosomal protein L5-B-like [K02932]
* 114268168: 60S ribosomal protein L5-like [K02932]
* 114298443: 60S ribosomal protein L5-like [K02932]
* 114307569: 60S ribosomal protein L5-like isoform X1 [K02932]
* 114313503: 60S ribosomal protein L5-like [K02932]
* 114314950: 60S ribosomal protein L5-like [K02932]
* 114322570: 60S ribosomal protein L5 [K02932]
* 114271536: 60S ribosomal protein L6-like [K02934]
* 114285234: 60S ribosomal protein L7a-1 [K02936]
* 114289187: 60S ribosomal protein L7a-2-like [K02936]
* 114284661: 60S ribosomal protein L7-1-like [K02937]
* 114278684: 60S ribosomal protein L8-1 [K02938]
* 114294437: 60S ribosomal protein L8-1-like [K02938]
* 114268741: 60S acidic ribosomal protein P0 [K02941]
* 114259248: 60S acidic ribosomal protein P1-like [K02942]
* 114270885: 60S acidic ribosomal protein P1-like [K02942]
* 114272109: 60S acidic ribosomal protein P1-like [K02942]
* 114283730: 60S acidic ribosomal protein P1-like [K02942]
* 114270258: 40S ribosomal protein S11 [K02949]
* 114276357: uncharacterized protein LOC114276357 [K02949]
* 114286272: 40S ribosomal protein S11-like [K02949]
* rps12 (14412449): small subunit ribosomal protein S12 [K02950]
* rps12 (14412506): small subunit ribosomal protein S12 [K02950]
* rps12 (40867538): small subunit ribosomal protein S12 [K02950]
* 114315232: small subunit ribosomal protein S13 [K02952]
* rps13 (40867524): small subunit ribosomal protein S13 [K02952]
* rps13 (40867573): small subunit ribosomal protein S13 [K02952]
* 114264393: small subunit ribosomal protein S14 [K02954]
* rps14 (14412415): small subunit ribosomal protein S14 [K02954]
* rps14 (40867575): small subunit ribosomal protein S14 [K02954]
* 114313481: 40S ribosomal protein S14 [K02955]
* rps15 (14412496): small subunit ribosomal protein S15 [K02956]
* 114281312: 40S ribosomal protein S15a [K02957]
* 114292948: 30S ribosomal protein S16-2, chloroplastic/mitochondrial-like isoform X1 [K02959]
* 114301385: 30S ribosomal protein S16-2, chloroplastic/mitochondrial-like [K02959]
* 114262429: 30S ribosomal protein S17, chloroplastic-like [K02961]
* rps18 (14412447): small subunit ribosomal protein S18 [K02963]
* 114317646: 40S ribosomal protein S18 [K02964]
* rps19 (14412466): small subunit ribosomal protein S19 [K02965]
* rps16 (40867537): small subunit ribosomal protein S19 [K02965]
* rps16 (40867578): small subunit ribosomal protein S19 [K02965]
* 114320007: 40S ribosomal protein S19-3-like [K02966]
* rps2 (14412398): small subunit ribosomal protein S2 [K02967]
* PRPS20 (114288320): small subunit ribosomal protein S20 [K02968]
* 114256343: LOW QUALITY PROTEIN: 40S ribosomal protein S20-2-like [K02969]
* 114291634: 40S ribosomal protein S20-2-like [K02969]
* 114291655: 40S ribosomal protein S20-2-like [K02969]
* 114258178: small subunit ribosomal protein S21 [K02970]
* 114271368: 40S ribosomal protein S21 [K02971]
* 114315818: 40S ribosomal protein S23-like [K02973]
* 114285639: uncharacterized protein LOC114285639 [K02974]
* 114294808: uncharacterized protein LOC114294808 [K02977]
* 114313645: ubiquitin-40S ribosomal protein S27a [K02977]
* 114313865: ubiquitin-40S ribosomal protein S27a [K02977]
* 114272799: 40S ribosomal protein S28-2 [K02979]
* 114292156: 40S ribosomal protein S28-2 [K02979]
* 114294810: 40S ribosomal protein S28-2-like [K02979]
* 114322688: 40S ribosomal protein S29 [K02980]
* 114312258: 40S ribosomal protein S2-4-like [K02981]
* rps3 (14412464): small subunit ribosomal protein S3 [K02982]
* 114307018: 40S ribosomal protein S3a [K02984]
* 114296614: 40S ribosomal protein S3-3-like [K02985]
* rps4 (14412420): small subunit ribosomal protein S4 [K02986]
* 114314607: 40S ribosomal protein S4-like [K02987]
* 114306360: 40S ribosomal protein S5-like [K02989]
* 114311635: 30S ribosomal protein S6 alpha, chloroplastic [K02990]
* 114258743: 40S ribosomal protein S6 [K02991]
* 114267593: small subunit ribosomal protein S7 [K02992]
* rps7 (14412474): small subunit ribosomal protein S7 [K02992]
* rps7 (14412508): small subunit ribosomal protein S7 [K02992]
* rps7 (40867550): small subunit ribosomal protein S7 [K02992]
* 114261403: 40S ribosomal protein S7-like [K02993]
* 114261418: 40S ribosomal protein S7-like [K02993]
* 114322409: 40S ribosomal protein S7 [K02993]
* rps8 (14412461): small subunit ribosomal protein S8 [K02994]
* 114289006: 40S ribosomal protein S8 [K02995]
* 114279009: small subunit ribosomal protein SAe [K02998]
* 114269556: guanine nucleotide-binding protein subunit beta-like protein [K14753]
* 114274728: guanine nucleotide-binding protein subunit beta-like protein [K14753]
* 114275672: guanine nucleotide-binding protein subunit beta-like protein [K14753]
* 114279870: guanine nucleotide-binding protein subunit beta-like protein [K14753]
* 114293366: guanine nucleotide-binding protein subunit beta-2-like 1 [K14753]
* 114297744: guanine nucleotide-binding protein subunit beta-like protein [K14753]
* 114262043: peptidyl-tRNA hydrolase ICT1, mitochondrial-like isoform X1 [K15033; EC 3.1.1.29]
* 114269045: peptidyl-tRNA hydrolase ICT1, mitochondrial-like [K15033; EC 3.1.1.29]
* 114310933: peptidyl-tRNA hydrolase ICT1, mitochondrial-like [K15033; EC 3.1.1.29]
* 114259191: small subunit ribosomal protein S23 [K17402]
* 114309640: small subunit ribosomal protein S29 [K17408]
* 114291315: small subunit ribosomal protein S33 [K17411]
* 114294657: small subunit ribosomal protein S35 [K17413]
* 114284212: large subunit ribosomal protein L41 [K17422]
* 114285291: large subunit ribosomal protein L43 [K17424]
* DECOY (114261865): large subunit ribosomal protein L46 [K17427]
* 114300241: 39S ribosomal protein L47, mitochondrial-like isoform X1 [K17428]
* PSRP5 (114267206): 50S ribosomal protein 5 [K19034]
* PSRP6 (114284362): 50S ribosomal protein 6 [K19035]
* rrnL (40867535): mitochondrial 26S/21S ribosomal RNA [K26194]
* rrn16 (14412476): chloroplast 16S ribosomal RNA [K26195]
* rrn16 (14412505): chloroplast 16S ribosomal RNA [K26195]
* rrn23 (14412479): chloroplast 23S ribosomal RNA [K26196]
* rrn23 (14412502): chloroplast 23S ribosomal RNA [K26196]
* GCD1 (114310076): small ribosomal subunit protein mS75 [K27351]
* rrn5 (14412481): chloroplast 5S ribosomal RNA [K28351]
* rrn5 (14412500): chloroplast 5S ribosomal RNA [K28351]
